L-arginine biosynthesis in Mesorhizobium tamadayense

Class: Amino-acid biosynthesis. Proteins placed by automatic annotation (unreviewed entries).

Sub-pathway: N(2)-acetyl-L-ornithine from L-glutamate
Step 1 of 4: amino-acid N-acetyltransferase (EC 2.3.1.1); glutamate N-acetyltransferase (EC 2.3.1.35). Genes: argJ (EH240_16720, A0A3P3FRE0)
  L-glutamate + acetyl-CoA = N-acetyl-L-glutamate + CoA + H(+) [RHEA:24292]
  N(2)-acetyl-L-ornithine + L-glutamate = N-acetyl-L-glutamate + L-ornithine [RHEA:15349]
Step 2 of 4: acetylglutamate kinase (EC 2.7.2.8). Genes: argB (EH240_21330, A0A3P3FEX2)
  N-acetyl-L-glutamate + ATP = N-acetyl-L-glutamyl 5-phosphate + ADP [RHEA:14629]
Step 3 of 4: N-acetyl-gamma-glutamyl-phosphate reductase (EC 1.2.1.38). Genes: argC (EH240_16370, A0A3P3FQS9)
  N-acetyl-L-glutamate 5-semialdehyde + phosphate + NADP(+) = N-acetyl-L-glutamyl 5-phosphate + NADPH + H(+) [RHEA:21588]
Step 4 of 4: acetylornithine transaminase (EC 2.6.1.11). Genes: argD (EH240_03825, A0A3P3G8J8)
  N(2)-acetyl-L-ornithine + 2-oxoglutarate = N-acetyl-L-glutamate 5-semialdehyde + L-glutamate [RHEA:18049]

Sub-pathway: carbamoyl phosphate from bicarbonate
Step 1 of 1: carbamoyl-phosphate synthase (glutamine-hydrolyzing) (EC 6.3.5.5). Genes: carA (EH240_24955, A0A3P3FA34)
  hydrogencarbonate + L-glutamine + 2 ATP + H2O = carbamoyl phosphate + L-glutamate + 2 ADP + phosphate + 2 H(+) [RHEA:18633]
  L-glutamine + H2O = L-glutamate + NH4(+) [RHEA:15889]
Step 1 of 1: carbamoyl-phosphate synthase (glutamine-hydrolyzing) (EC 6.3.5.5); carbamoyl-phosphate synthase (ammonia) (EC 6.3.4.16). Genes: carB (EH240_25035, A0A3P3F9C9)
  hydrogencarbonate + L-glutamine + 2 ATP + H2O = carbamoyl phosphate + L-glutamate + 2 ADP + phosphate + 2 H(+) [RHEA:18633]
  hydrogencarbonate + NH4(+) + 2 ATP = carbamoyl phosphate + 2 ADP + phosphate + 2 H(+) [RHEA:18029]

Sub-pathway: L-arginine from L-ornithine and carbamoyl phosphate
Step 2 of 3: argininosuccinate synthase (EC 6.3.4.5). Genes: argG (EH240_12015, A0A3P3FVR7)
  L-citrulline + L-aspartate + ATP = 2-(N(omega)-L-arginino)succinate + AMP + diphosphate + H(+) [RHEA:10932]
Step 3 of 3: argininosuccinate lyase (EC 4.3.2.1). Genes: EH240_14095 (A0A3P3FTH5), argH (EH240_06865, A0A3P3G2X9)
  2-(N(omega)-L-arginino)succinate = fumarate + L-arginine [RHEA:24020]
